GMP biosynthesis in Caldimicrobium thiodismutans

Class: Purine metabolism. Proteins placed by automatic annotation (unreviewed entries).

Sub-pathway: GMP from XMP (L-Gln route)
Step 1 of 1: GMP synthase (glutamine-hydrolyzing) (EC 6.3.5.2). Genes: guaA (THC_0827, A0A0U5B569)
  XMP + L-glutamine + ATP + H2O = GMP + L-glutamate + AMP + diphosphate + 2 H(+) [RHEA:11680]
